Thiamine metabolism - Microbacterium elymi
KEGG pathway mely00730
Organism: Microbacterium elymi (Prokaryotes > Bacteria > Actinomycetota > Microbacterium)
Projected from a reference pathway through KEGG orthologs, so not all of it need apply to this organism.
Only part of this genome's gene assignments is listed here.
Class: Metabolism > Metabolism of cofactors and vitamins

Reactions
- Thiamin monophosphate => Thiamin diphosphate. ATP + Thiamin monophosphate <=> ADP + Thiamin diphosphate (R00617, EC 2.7.4.16). Catalysed by thiamine-monophosphate kinase: thiL (L2X98_18880).
- Thiamin diphosphate => Thiamin triphosphate. Thiamin diphosphate + ADP <=> Thiamin triphosphate + AMP (R11319, EC 2.7.4.3). Catalysed by adenylate kinase: L2X98_00770.
